A KEGG organism pathway
Organism: Nyctereutes procyonoides (raccoon dog) (Eukaryotes > Animals > Mammals > Carnivora)
The steps and any description are KEGG's general ones. This genome's genes are matched to them by orthology.

[Genes]
* CDK7 (129513327): cyclin-dependent kinase 7 isoform X1 [K02202; EC 2.7.11.22, 2.7.11.23]
* TBPL2 (129495995): transcription initiation factor TFIID TATA-box-binding protein [K03120]
* TBPL1 (129509262): transcription initiation factor TFIID TATA-box-binding protein [K03120]
* TBP (129513039): transcription initiation factor TFIID TATA-box-binding protein [K03120]
* GTF2I (129519184): general transcription factor II-I isoform X1 [K03121]
* GTF2A1 (129496350): transcription initiation factor TFIIA large subunit [K03122]
* GTF2A1L (129511687): transcription initiation factor TFIIA large subunit [K03122]
* GTF2A2 (129506411): transcription initiation factor TFIIA small subunit [K03123]
* GTF2B (129520040): transcription initiation factor TFIIB [K03124]
* TAF1 (129517688): transcription initiation factor TFIID subunit 1 [K03125; EC 2.3.1.48, 2.7.11.1]
* 129502576: transcription initiation factor TFIID subunit 12 [K03126]
* TAF12 (129513288): transcription initiation factor TFIID subunit 12 [K03126]
* 129510856: transcription initiation factor TFIID subunit 13 [K03127]
* TAF13 (129519240): transcription initiation factor TFIID subunit 13 [K03127]
* TAF2 (129502498): transcription initiation factor TFIID subunit 2 [K03128]
* TAF4B (129509072): transcription initiation factor TFIID subunit 4 [K03129]
* TAF4 (129522050): transcription initiation factor TFIID subunit 4 [K03129]
* TAF5L (129499153): transcription initiation factor TFIID subunit 5 [K03130]
* TAF5 (129523321): transcription initiation factor TFIID subunit 5 [K03130]
* TAF6L (129499652): transcription initiation factor TFIID subunit 6 [K03131]
* TAF6 (129519163): transcription initiation factor TFIID subunit 6 [K03131]
* TAF7 (129513669): transcription initiation factor TFIID subunit 7 [K03132]
* TAF7L (129518465): transcription initiation factor TFIID subunit 7 [K03132]
* TAF10 (129504792): transcription initiation factor TFIID subunit 10 [K03134]
* TAF11 (129512578): transcription initiation factor TFIID subunit 11 [K03135]
* GTF2E1 (129503980): transcription initiation factor TFIIE subunit alpha [K03136]
* GTF2E2 (129515676): transcription initiation factor TFIIE subunit beta [K03137]
* GTF2F1 (129522582): transcription initiation factor TFIIF subunit alpha [K03138]
* GTF2F2 (129516627): transcription initiation factor TFIIF subunit beta [K03139; EC 5.6.2.-]
* GTF2H1 (129504976): general transcription factor IIH subunit 1 [K03141]
* GTF2H2 (129513916): general transcription factor IIH subunit 2 [K03142]
* 129505338: LOW QUALITY PROTEIN: general transcription factor IIH subunit 3-like [K03143]
* GTF2H3 (129508155): general transcription factor IIH subunit 3 [K03143]
* GTF2H4 (129512592): general transcription factor IIH subunit 4 [K03144]
* CCNH (129521082): cyclin-H isoform X1 [K06634]
* MNAT1 (129496324): CDK-activating kinase assembly factor MAT1 [K10842]
* ERCC3 (129503822): general transcription and DNA repair factor IIH helicase subunit XPB [K10843; EC 5.6.2.4]
* ERCC2 (129500513): general transcription and DNA repair factor IIH helicase subunit XPD isoform X1 [K10844; EC 5.6.2.3]
* GTF2H5 (129500544): general transcription factor IIH subunit 5 [K10845]
* 129502537: transcription initiation factor TFIID subunit 9 [K14535]
* TAF9 (129514138): transcription initiation factor TFIID subunit 9 [K14535]
* TAF8 (129512586): transcription initiation factor TFIID subunit 8 [K14649]
* TAF3 (129513488): transcription initiation factor TFIID subunit 3 [K14650]
* TAF15 (129507113): transcription initiation factor TFIID subunit 15 [K14651]

Name of this pathway: Basal transcription factors - Nyctereutes procyonoides (raccoon dog)
KEGG pathway npo03022
Class: Genetic Information Processing > Transcription
